DTDP-L-rhamnose biosynthesis in Desulfovibrio litoralis DSM 11393

Class: Carbohydrate biosynthesis. Proteins placed by automatic annotation (unreviewed entries).

Member: dTDP-4-dehydrorhamnose 3,5-epimerase (EC 5.1.3.13). Genes: SAMN02745728_01573 (A0A1M7T5V2)
  dTDP-4-dehydro-6-deoxy-alpha-D-glucose = dTDP-4-dehydro-beta-L-rhamnose [RHEA:16969]
Member: dTDP-4-dehydrorhamnose reductase (EC 1.1.1.133). Genes: SAMN02745728_00517 (A0A1M7S6L4)
  dTDP-beta-L-rhamnose + NADP(+) = dTDP-4-dehydro-beta-L-rhamnose + NADPH + H(+) [RHEA:21796]
